Molybdopterin biosynthesis in Roseicyclus elongatus DSM 19469

Class: Cofactor biosynthesis. Proteins placed by automatic annotation (unreviewed entries).

Member: molybdopterin synthase (EC 2.8.1.12). Genes: roselon_00701 (W8SKS4)
  2 [molybdopterin-synthase sulfur-carrier protein]-C-terminal-Gly-aminoethanethioate + cyclic pyranopterin phosphate + H2O = molybdopterin + 2 [molybdopterin-synthase sulfur-carrier protein]-C-terminal Gly-Gly + 2 H(+) [RHEA:26333]
Member: molybdopterin molybdotransferase (EC 2.10.1.1). Genes: roselon_03146 (W8SSE7)
  adenylyl-molybdopterin + molybdate = Mo-molybdopterin + AMP + H(+) [RHEA:35047]
Member: GTP 3',8-cyclase (EC 4.1.99.22). Genes: moaA (roselon_02032, W8RT98)
  GTP + AH2 + S-adenosyl-L-methionine = (8S)-3',8-cyclo-7,8-dihydroguanosine 5'-triphosphate + 5'-deoxyadenosine + L-methionine + A + H(+) [RHEA:49576]
Member: cyclic pyranopterin monophosphate synthase (EC 4.6.1.17). Genes: roselon_03145 (W8RW68)
  (8S)-3',8-cyclo-7,8-dihydroguanosine 5'-triphosphate = cyclic pyranopterin phosphate + diphosphate [RHEA:49580]
Other members. Genes: roselon_00684 (W8RPZ3), roselon_02523 (W8RUF5)
